Organism: Saccharomyces cerevisiae RM11-1a. Proteins placed by automatic annotation (unreviewed entries).

Sub-pathway: (R)-pantoate from 3-methyl-2-oxobutanoate
Step 1 of 2: 3-methyl-2-oxobutanoate hydroxymethyltransferase (EC 2.1.2.11). Genes: SCRG_02794 (B3LMY4)
  (6R)-5,10-methylene-5,6,7,8-tetrahydrofolate + 3-methyl-2-oxobutanoate + H2O = 2-dehydropantoate + (6S)-5,6,7,8-tetrahydrofolate [RHEA:11824]

Sub-pathway: (R)-pantothenate from (R)-pantoate and beta-alanine
Step 1 of 1: pantoate--beta-alanine ligase (AMP-forming) (EC 6.3.2.1). Genes: SCRG_05317 (B3LTZ2)
  (R)-pantoate + beta-alanine + ATP = (R)-pantothenate + AMP + diphosphate + H(+) [RHEA:10912]

Pathway: (R)-pantothenate biosynthesis (cofactor biosynthesis) in Saccharomyces cerevisiae RM11-1a.
